MapMan bin: Cell wall organisation > hemicellulose > xylan > modification and degradation > xylan O-acetyltransferase (XOAT)
Species: Eragrostis curvula
Database: MapMan bin assignment (PLAZA 5.0)
Identifier: 21.2.2.2.2
Parent bin: Cell wall organisation > hemicellulose > xylan > modification and degradation

Genes assigned to this bin (22):
EJB05_03855, EJB05_03856, EJB05_03858, EJB05_03859, EJB05_07029, EJB05_07041, EJB05_10381, EJB05_18636, EJB05_30050, EJB05_30061, EJB05_30093, EJB05_30095, EJB05_30143, EJB05_30144, EJB05_30148, EJB05_35055, EJB05_35060, EJB05_51861, EJB05_51862, EJB05_52162, EJB05_53202, EJB05_56936
